A KEGG organism pathway
Organism: Mycoplasmopsis synoviae 53 (Prokaryotes > Bacteria > Mycoplasmatota > Mycoplasmopsis)
The steps and any description are KEGG's general ones. This genome's genes are matched to them by orthology.

Reactions
Glycine <=> L-Serine. 5,10-Methylenetetrahydrofolate + Glycine + H2O <=> Tetrahydrofolate + L-Serine (R00945, EC 2.1.2.1). Catalysed by glycine hydroxymethyltransferase: glyA (MS53_0305).
Dihydrolipoylprotein => Lipoylprotein. Dihydrolipoylprotein + NAD+ <=> Lipoylprotein + NADH + H+ (R03815, EC 1.8.1.4). Catalysed by dihydrolipoyl dehydrogenase: pdhD (MS53_0275).
2-Phospho-D-glycerate <=> 3-Phospho-D-glycerate (R01518, EC 5.4.2.12). Catalysed by 2,3-bisphosphoglycerate-independent phosphoglycerate mutase: pgm (MS53_0656).

The pathway described above: Glycine, serine and threonine metabolism - Mycoplasmopsis synoviae 53
KEGG pathway msy00260
Class: Metabolism > Amino acid metabolism
